# Biotin metabolism - Propionimicrobium sp. PCR01-08-3
KEGG pathway prop00780
Organism: Propionimicrobium sp. PCR01-08-3 (Prokaryotes > Bacteria > Actinomycetota > Propionimicrobium)
Derived from the reference map by orthology, which does not show that the pathway is active here.
Class: Metabolism > Metabolism of cofactors and vitamins

Biotin (vitamin H or vitamin B7) is the essential cofactor of biotin-dependent carboxylases, such as pyruvate carboxylase and acetyl-CoA carboxylase. Mammals cannot synthesize biotin, while in bacteria, fungi, and plants it is synthesized from pimelate thioester through different pathways. In E. coli and many organisms, pimelate thioester is derived from malonyl-ACP. The pathway starts with the methylation to malonyl-ACP methyl ester, followed by the fatty acid chain elongation cycle to form pimeloyl-ACP methyl ester, which is then demethylated to form pimeloyl-ACP. Pimeloyl-ACP is converted to biotin through the final four steps in the biotin bicyclic ring assembly, which are conserved among biotin-producing organisms. In B. subtilis, biotin is derived from pimeloyl-ACP formed by oxidative cleavage of long-chain acyl-ACPs. Some bacteria synthesize biotin from pimeloyl-CoA derived from pimelate. Biotin is covalently attached to biotin-dependent carboxylase by biotin protein ligase, also known as holocarboxylase synthase in mammals, to form an active holocarboxylase. After degradation of the biotinylated carboxylase into biocytin, it is further degraded by biotinidase to release free biotin, which is recycled in holocarboxylase synthesis. Biotin is catabolized by beta-oxidation of the valeric acid side chain or oxidation of sulfur in the heterocyclic ring.

## Reactions
* Malonyl-[acp] methyl ester => 3-Ketoglutaryl-[acp] methyl ester. Malonyl-[acp] methyl ester + Malonyl-[acyl-carrier protein] <=> 3-Ketoglutaryl-[acp] methyl ester + CO2 + Acyl-carrier protein (R10115, EC 2.3.1.179). Catalysed by 3-oxoacyl-[acyl-carrier-protein] synthase II: QQ658_04960, QQ658_05180, QQ658_12155.
* 3-Ketoglutaryl-[acp] methyl ester => 3-Hydroxyglutaryl-[acp] methyl ester. 3-Ketoglutaryl-[acp] methyl ester + NADPH + H+ <=> 3-Hydroxyglutaryl-[acp] methyl ester + NADP+ (R10116, EC 1.1.1.100). Catalysed by 3-oxoacyl-[acyl-carrier protein] reductase: QQ658_05330, QQ658_06730, QQ658_07610, QQ658_08655.
* Glutaryl-[acp] methyl ester => 3-Ketopimeloyl-[acp] methyl ester. Glutaryl-[acp] methyl ester + Malonyl-[acyl-carrier protein] <=> 3-Ketopimeloyl-[acp] methyl ester + CO2 + Acyl-carrier protein (R10119, EC 2.3.1.179). Catalysed by 3-oxoacyl-[acyl-carrier-protein] synthase II: QQ658_04960, QQ658_05180, QQ658_12155.
* 3-Ketopimeloyl-[acp] methyl ester => 3-Hydroxypimeloyl-[acp] methyl ester. 3-Ketopimeloyl-[acp] methyl ester + NADPH + H+ <=> 3-Hydroxypimeloyl-[acp] methyl ester + NADP+ (R10120, EC 1.1.1.100). Catalysed by 3-oxoacyl-[acyl-carrier protein] reductase: QQ658_05330, QQ658_06730, QQ658_07610, QQ658_08655.
* Dethiobiotin => Biotin. Dethiobiotin + Sulfur donor + 2 S-Adenosyl-L-methionine + 2 e- + 2 H+ <=> Biotin + 2 L-Methionine + 2 5'-Deoxyadenosine (R01078, EC 2.8.1.6). Catalysed by biotin synthase: bioB (QQ658_07905).
* Biotin => Biotinyl-5'-AMP. ATP + Biotin <=> Diphosphate + Biotinyl-5'-AMP (R01074, EC 6.3.4.15). Catalysed by BirA family transcriptional regulator, biotin operon repressor / biotin---[acetyl-CoA-carboxylase] ligase: QQ658_02805.
* Biotinyl-5'-AMP => Holo-[carboxylase]. Biotinyl-5'-AMP + Apo-[carboxylase] <=> AMP + Holo-[carboxylase] (R05145, EC 6.3.4.15). Catalysed by BirA family transcriptional regulator, biotin operon repressor / biotin---[acetyl-CoA-carboxylase] ligase: QQ658_02805.

## Compounds on the reference map, across all species
L-Lysine; Urea; Biotin; 7,8-Diaminononanoate; Pimeloyl-CoA; 8-Amino-7-oxononanoate; Malonyl-[acyl-carrier protein]; Biotinyl-CoA; Dethiobiotin; Pimelate; Biocytin; Biotinyl-5'-AMP; Holo-[carboxylase]; Malonyl-[acp] methyl ester; Pimeloyl-[acyl-carrier protein]; Pimeloyl-[acyl-carrier protein] methyl ester; 3-Ketoglutaryl-[acp] methyl ester; 3-Hydroxyglutaryl-[acp] methyl ester; Enoylglutaryl-[acp] methyl ester; Glutaryl-[acp] methyl ester; 3-Ketopimeloyl-[acp] methyl ester; 3-Hydroxypimeloyl-[acp] methyl ester; Enoylpimeloyl-[acp] methyl ester; Bisnorbiotin; Tetranorbiotin; Biotin sulfoxide; Biotin sulfone; Long-chain acyl-[acyl-carrier protein]; 8-Amino-7-(carboxyamino)nonanoate

## Related pathways
* Fatty acid biosynthesis; Lysine degradation
